Organism: Burkholderia cepacia ATCC 25416, genome GCF_003546465.1 (Betaproteobacteria); 2 of 3 orthologous groups of one pathway present.

- SrkA, Homoserine kinase (COG2334; EC 2.7.1.39): DM41_RS06865 (WP_034195843.1, 343 aa), DM41_RS17830 (WP_172535153.1, 328 aa), DM41_RS17855 (WP_027787283.1, 330 aa), DM41_RS32985 (WP_027790900.1, 396 aa), DM41_RS33965 (WP_027791068.1, 332 aa)
- ThrC, Threonine synthase (COG0498; EC 4.2.3.1): DM41_RS18370 (WP_027787204.1, 483 aa)
Not found in this genome: ThrB (COG0083)

Pathway or system: Threonine biosynthesis.
